EMBL GEMs Holophaga foetida DSM 6591: Pyruvate metabolism
Organism: Holophaga foetida DSM 6591
9 reactions and 8 genes.
The model file names no subsystems; reactions are grouped by the subsystem or pathway that their identifiers have in BiGG, VMH, KEGG or MetaCyc, so a group may be only a fragment of its pathway.

1. Acetate kinase, EC 2.7.2.15
   Acetate + ATP ⇌ Acetyl phosphate + ADP  (cytosol)
   Genes: WP_005034999.1

2. Phosphotransacetylase, EC 2.3.1.8
   Acetyl-CoA + Phosphate ⇌ Acetyl phosphate + Coenzyme A  (cytosol)
   Genes: WP_005036717.1

3. Aldose reductase (acetol)
   Acetol + H+ + Nicotinamide adenine dinucleotide phosphate - reduced → (S)-Propane-1,2-diol + Nicotinamide adenine dinucleotide phosphate  (cytosol)

4. (S)-Malate:(acceptor) oxidoreductase, EC 1.1.5.4
   Flavin adenine dinucleotide oxidized + L-Malate → Flavin adenine dinucleotide reduced + Oxaloacetate  (cytosol)
   Genes: WP_005035336.1

5. Sodium transport out via ABC system, EC 3.6.3.15, 3.6.3.7
   ATP [cytosol] + H2O [cytosol] + Sodium [cytosol] → ADP [cytosol] + H+ [cytosol] + Phosphate [cytosol] + Sodium [extracellular space]
   Genes: WP_005031775.1 and WP_084053237.1

6. Pyruvate synthase
   Coenzyme A + 2 Flavodoxin semi oxidized + Pyruvate → Acetyl-CoA + CO2 + 2 Flavodoxin reduced + H+  (cytosol)
   Genes: WP_005037584.1

7. Acetaldehyde dehydrogenase (acetylating), EC 1.2.1.10
   Acetaldehyde + Coenzyme A + Nicotinamide adenine dinucleotide ⇌ Acetyl-CoA + H+ + Nicotinamide adenine dinucleotide - reduced  (cytosol)
   Genes: WP_005033668.1

8. Acetaldehyde dehydrogenase
   Acetyl-CoA + 2 H+ + 2 Nicotinamide adenine dinucleotide - reduced → Coenzyme A + Ethanol + 2 Nicotinamide adenine dinucleotide  (cytosol)
   Genes: WP_005033668.1

9. Alcohol dehydrogenase (ethanol), EC 1.1.1.71
   Ethanol + Nicotinamide adenine dinucleotide ⇌ Acetaldehyde + H+ + Nicotinamide adenine dinucleotide - reduced  (cytosol)
   Genes: WP_005033668.1 or WP_005034318.1

Genes: WP_005033668.1, WP_005034999.1, WP_005034318.1, WP_005035336.1, WP_005031775.1, WP_084053237.1, WP_005037584.1, WP_005036717.1